Peptidoglycan recycling in Rhodohalobacter barkolensis

Class: Cell wall biogenesis. Proteins placed by automatic annotation (unreviewed entries).

Member: anhydro-N-acetylmuramic acid kinase (EC 2.7.1.170). Genes: anmK (CWD77_13165, A0A2N0VF75)
  1,6-anhydro-N-acetyl-beta-muramate + ATP + H2O = N-acetyl-D-muramate 6-phosphate + ADP + H(+) [RHEA:24952]
